Protein translocation > mitochondrion > inner mitochondrion membrane TIM translocation system > Tim50 component
Cyanidioschyzon merolae, MapMan bin assignment (Mercator4 X4, Ensembl Plants 39)

Identifier: 23.2.3.7
Parent bin: Protein translocation > mitochondrion > inner mitochondrion membrane TIM translocation system

Genes assigned to this bin (1):
- CYME_CMN179C (mitochondrial presequence translocase subunit Tim50)
